Tetrahydrofolate interconversion in Oceanobacillus zhaokaii

Class: One-carbon metabolism. Proteins placed by automatic annotation (unreviewed entries).

Member: glycine hydroxymethyltransferase (EC 2.1.2.1). Genes: glyA (CUC15_17555, A0A345PKV3)
  (6R)-5,10-methylene-5,6,7,8-tetrahydrofolate + glycine + H2O = (6S)-5,6,7,8-tetrahydrofolate + L-serine [RHEA:15481]
Member: formate--tetrahydrofolate ligase (EC 6.3.4.3). Genes: fhs (CUC15_06365, A0A345PEY4)
  (6S)-5,6,7,8-tetrahydrofolate + formate + ATP = (6R)-10-formyltetrahydrofolate + ADP + phosphate [RHEA:20221]
Member: methylenetetrahydrofolate dehydrogenase (NADP(+)) (EC 1.5.1.5); methenyltetrahydrofolate cyclohydrolase (EC 3.5.4.9). Genes: folD (CUC15_11050, A0A345PHE4)
  (6R)-5,10-methylene-5,6,7,8-tetrahydrofolate + NADP(+) = (6R)-5,10-methenyltetrahydrofolate + NADPH [RHEA:22812]
  (6R)-5,10-methenyltetrahydrofolate + H2O = (6R)-10-formyltetrahydrofolate + H(+) [RHEA:23700]
